Organism: Pan paniscus
Source: Rat Genome Database Pathway Ontology annotations
Evidence codes: ISO sequence orthology

Genes annotated directly (2):
- HMGCS1 (3-hydroxy-3-methylglutaryl-CoA synthase 1): ISO PMID:9893938
- HMGCS2 (3-hydroxy-3-methylglutaryl-CoA synthase 2): ISO PMID:9893938

Pathway: ketone bodies biosynthetic pathway
Those metabolic reactions involved in the synthesis of acetoacetate and beta-hydroxybutyrate, also known as ketone bodies, although only acetoacetate is a ketone. Generally, the acetyl-CoA derived from fatty acid oxidation enters the citrate cycle. In the liver, a substantial fraction of acetyl-CoA is converted to ketone bodies which are then released into the bloodstream to supply peripheral tissues.
Identifier: PW:0000776
Parent terms: is a ketone bodies metabolic pathway
